Thiamine diphosphate biosynthesis in Shewanella insulae

Class: Cofactor biosynthesis. Proteins placed by automatic annotation (unreviewed entries).

Sub-pathway: thiamine diphosphate from thiamine phosphate
Step 1 of 1: thiamine-phosphate kinase (EC 2.7.4.16). Genes: thiL (GNT65_05745, A0A6L7HV20)
  thiamine phosphate + ATP = thiamine diphosphate + ADP [RHEA:15913]

Not placed at a step:
Member: tRNA uracil 4-sulfurtransferase (EC 2.8.1.4). Genes: thiI (GNT65_08635, A0A6L7HWP3)
  [ThiI sulfur-carrier protein]-S-sulfanyl-L-cysteine + a uridine in tRNA + 2 reduced [2Fe-2S]-[ferredoxin] + ATP + H(+) = [ThiI sulfur-carrier protein]-L-cysteine + a 4-thiouridine in tRNA + 2 oxidized [2Fe-2S]-[ferredoxin] + AMP + diphosphate [RHEA:24176]
  [ThiS sulfur-carrier protein]-C-terminal Gly-Gly-AMP + S-sulfanyl-L-cysteinyl-[cysteine desulfurase] + AH2 = [ThiS sulfur-carrier protein]-C-terminal-Gly-aminoethanethioate + L-cysteinyl-[cysteine desulfurase] + A + AMP + 2 H(+) [RHEA:43340]
Member: phosphomethylpyrimidine synthase (EC 4.1.99.17). Genes: thiC (GNT65_02140, A0A6L7HT59)
  5-amino-1-(5-phospho-beta-D-ribosyl)imidazole + S-adenosyl-L-methionine = 4-amino-2-methyl-5-(phosphooxymethyl)pyrimidine + CO + 5'-deoxyadenosine + formate + L-methionine + 3 H(+) [RHEA:24840]
Member: thiazole synthase (EC 2.8.1.10). Genes: thiG (GNT65_02120, A0A6L7HT68)
  [ThiS sulfur-carrier protein]-C-terminal-Gly-aminoethanethioate + 2-iminoacetate + 1-deoxy-D-xylulose 5-phosphate = [ThiS sulfur-carrier protein]-C-terminal Gly-Gly + 2-[(2R,5Z)-2-carboxy-4-methylthiazol-5(2H)-ylidene]ethyl phosphate + 2 H2O + H(+) [RHEA:26297]
Other members. Genes: GNT65_02135 (A0A6L7HTE8)
